Organism: Tenebrionibacter intestinalis. Proteins placed by automatic annotation (unreviewed entries).

Member. Genes: JJB97_11640 (A0A8K0V6M6)
  apo-[peptidyl-carrier protein] + CoA = holo-[peptidyl-carrier protein] + adenosine 3',5'-bisphosphate + H(+) [RHEA:46228]
  apo-[aryl-carrier protein] + CoA = holo-[aryl-carrier protein] + adenosine 3',5'-bisphosphate + H(+) [RHEA:48404]

Pathway: enterobactin biosynthesis (siderophore biosynthesis) in Tenebrionibacter intestinalis.
